A KEGG organism pathway
Organism: Spinacia oleracea (spinach) (Eukaryotes > Plants > Eudicots > Goosefoot family)
Genes are placed on KEGG's reference pathway by orthology. The organism may not use every step.

[Reaction sequence 1]
(1) 5-Phospho-alpha-D-ribose 1-diphosphate <=> 1-(5-Phospho-D-ribosyl)-ATP. 1-(5-Phospho-D-ribosyl)-ATP + Diphosphate <=> ATP + 5-Phospho-alpha-D-ribose 1-diphosphate (R01071, EC 2.4.2.17). Catalysed by ATP phosphoribosyltransferase: 110783843.
(2) 1-(5-Phospho-D-ribosyl)-ATP => Phosphoribosyl-AMP. 1-(5-Phospho-D-ribosyl)-ATP + H2O <=> Phosphoribosyl-AMP + Diphosphate (R04035, EC 3.6.1.31). Catalysed by phosphoribosyl-AMP cyclohydrolase / phosphoribosyl-ATP pyrophosphohydrolase: 110799543.
(3) Phosphoribosyl-AMP => 5-(5-Phospho-D-ribosylaminoformimino)-1-(5-phosphoribosyl)-imidazole-4-carboxamide. Phosphoribosyl-AMP + H2O <=> 5-(5-Phospho-D-ribosylaminoformimino)-1-(5-phosphoribosyl)-imidazole-4-carboxamide (R04037, EC 3.5.4.19). Catalysed by phosphoribosyl-AMP cyclohydrolase / phosphoribosyl-ATP pyrophosphohydrolase: 110799543.
(4) 5-(5-Phospho-D-ribosylaminoformimino)-1-(5-phosphoribosyl)-imidazole-4-carboxamide <=> N-(5'-Phospho-D-1'-ribulosylformimino)-5-amino-1-(5''-phospho-D-ribosyl)-4-imidazolecarboxamide (R04640, EC 5.3.1.16). Catalysed by phosphoribosylformimino-5-aminoimidazole carboxamide ribotide isomerase: 110795820.
(5) N-(5'-Phospho-D-1'-ribulosylformimino)-5-amino-1-(5''-phospho-D-ribosyl)-4-imidazolecarboxamide => D-erythro-1-(Imidazol-4-yl)glycerol 3-phosphate. N-(5'-Phospho-D-1'-ribulosylformimino)-5-amino-1-(5''-phospho-D-ribosyl)-4-imidazolecarboxamide + L-Glutamine <=> D-erythro-1-(Imidazol-4-yl)glycerol 3-phosphate + 1-(5'-Phosphoribosyl)-5-amino-4-imidazolecarboxamide + L-Glutamate (R04558, EC 4.3.2.10). Catalysed by imidazole glycerol-phosphate synthase: 110786904, 110788079.
(6) D-erythro-1-(Imidazol-4-yl)glycerol 3-phosphate => 3-(Imidazol-4-yl)-2-oxopropyl phosphate. D-erythro-1-(Imidazol-4-yl)glycerol 3-phosphate <=> 3-(Imidazol-4-yl)-2-oxopropyl phosphate + H2O (R03457, EC 4.2.1.19). Catalysed by imidazoleglycerol-phosphate dehydratase: 110796929, 110801676.
(7) 3-(Imidazol-4-yl)-2-oxopropyl phosphate <=> L-Histidinol phosphate. L-Histidinol phosphate + 2-Oxoglutarate <=> 3-(Imidazol-4-yl)-2-oxopropyl phosphate + L-Glutamate (R03243, EC 2.6.1.9). Catalysed by histidinol-phosphate aminotransferase: 110789957.
(8) L-Histidinol phosphate => L-Histidinol. L-Histidinol phosphate + H2O <=> L-Histidinol + Orthophosphate (R03013, EC 3.1.3.15). Catalysed by inositol-phosphate phosphatase / L-galactose 1-phosphate phosphatase / histidinol-phosphatase: 110792578.
(9) L-Histidinol => L-Histidinal. L-Histidinol + NAD+ <=> L-Histidinal + NADH + H+ (R03012, EC 1.1.1.23). Catalysed by histidinol dehydrogenase: 110802091.
(10) L-Histidinal => L-Histidine. L-Histidinal + H2O + NAD+ <=> L-Histidine + NADH + H+ (R01163, EC 1.1.1.23). Catalysed by histidinol dehydrogenase: 110802091.

[Further reactions]
  Imidazole-4-acetaldehyde => Imidazole-4-acetate. Imidazole-4-acetaldehyde + NAD+ + H2O <=> Imidazole-4-acetate + NADH + H+ (R04065, EC 1.2.1.3). Catalysed by aldehyde dehydrogenase (NAD+): 110782931, 110782932, 110789203, 110790139, 110797405, 110801585, 110802654; aldehyde dehydrogenase family 7 member A1: 110804032.
  Carnosine => beta-Alanyl-N(pi)-methyl-L-histidine. S-Adenosyl-L-methionine + Carnosine <=> S-Adenosyl-L-homocysteine + beta-Alanyl-N(pi)-methyl-L-histidine (R02144, EC 2.1.1.22). Catalysed by carnosine N-methyltransferase: 110785351.

[Compounds on the reference map, across all species]
L-Glutamate; 2-Oxoglutarate; L-Aspartate; 5-Phospho-alpha-D-ribose 1-diphosphate; L-Histidine; Carnosine; Histamine; N-Formimino-L-glutamate; Urocanate; L-Histidinol; N-Formyl-L-aspartate; N-Formyl-L-glutamate; L-Histidinol phosphate; N(pi)-Methyl-L-histidine; beta-Alanyl-N(pi)-methyl-L-histidine; 3-(Imidazol-4-yl)-2-oxopropyl phosphate; L-Histidinal; 1-(5-Phospho-D-ribosyl)-ATP; Phosphoribosyl-AMP; Imidazole-4-acetate; Imidazol-5-yl-pyruvate; N-Formimino-L-aspartate; 4-Imidazolone-5-propanoate; 1-(5-Phosphoribosyl)imidazole-4-acetate; D-erythro-1-(Imidazol-4-yl)glycerol 3-phosphate; 1-(5'-Phosphoribosyl)-5-amino-4-imidazolecarboxamide; 5-(5-Phospho-D-ribosylaminoformimino)-1-(5-phosphoribosyl)-imidazole-4-carboxamide; N-(5'-Phospho-D-1'-ribulosylformimino)-5-amino-1-(5''-phospho-D-ribosyl)-4-imidazolecarboxamide; N-Methylhistamine; Imidazole-4-acetaldehyde; (1-Ribosylimidazole)-4-acetate; 4-Imidazolone-5-acetate; 4-(beta-Acetylaminoethyl)imidazole; Hydantoin-5-propionate; Imidazole lactate; Ergothioneine; Thiourocanic acid; 4-Oxoglutaramate; Hercynine; Methylimidazole acetaldehyde; Methylimidazoleacetic acid; N-Carbamyl-L-glutamate; Isoglutamine; Formylisoglutamine; Dihydrourocanate; S-(Hercyn-2-yl)-L-cysteine S-oxide; gamma-L-Glutamyl-S-(hercyn-2-yl)-L-cysteine S-oxide

This pathway is Histidine metabolism - Spinacia oleracea (spinach).
KEGG pathway soe00340
Class: Metabolism > Amino acid metabolism

[Modules complete in this genome]
  Histidine biosynthesis, PRPP => histidine (M00026)

[Related pathways]
  Pentose phosphate pathway; Purine metabolism; Alanine, aspartate and glutamate metabolism
